Organism: Arabidopsis thaliana
Source: MapMan bin assignment (PLAZA 5.0)

Genes assigned to this bin (11):
- ARF3 (ADP-ribosylation factor 3)
- ARFB1C (ADP-ribosylation factor B1C)
- ARFA1B (ADP-ribosylation factor A1B)
- ARFB1A (ADP-ribosylation factor B1A)
- ARFB1B (ADP-ribosylation factor B1B)
- ARFA1E (ADP-ribosylation factor A1E)
- ARFC1 (ADP-ribosylation factor C1)
- ARF1A1C (Ras-related small GTP-binding family protein)
- ARFA1F (ADP-ribosylation factor A1F)
- ARF1
- ARFA1D (Ras-related small GTP-binding family protein)

MapMan bin: Vesicle trafficking > post-Golgi trafficking > coat protein recruiting > ARF-GTPase
Identifier: 22.3.2.1
Parent bin: Vesicle trafficking > post-Golgi trafficking > coat protein recruiting
